Pyrimidine metabolism - Kingella kingae
KEGG pathway kki00240
Organism: Kingella kingae (Prokaryotes > Bacteria > Betaproteobacteria > Kingella)
Projected from a reference pathway through KEGG orthologs, so not all of it need apply to this organism.
Only part of this genome's gene assignments is listed here.
Class: Metabolism > Nucleotide metabolism

## De novo pyrimidine biosynthesis, glutamine (+ PRPP) => UMP (module M00051, complete in this genome)
1. L-Glutamine => Carbamoyl phosphate. 2 ATP + L-Glutamine + HCO3- + H2O <=> 2 ADP + Orthophosphate + L-Glutamate + Carbamoyl phosphate (R00575, EC 6.3.5.5). Catalysed by carbamoyl-phosphate synthase large subunit: carB (KKKWG1_0692); carbamoyl-phosphate synthase small subunit: carA (KKKWG1_0690).
2. Carbamoyl phosphate => N-Carbamoyl-L-aspartate. Carbamoyl phosphate + L-Aspartate <=> Orthophosphate + N-Carbamoyl-L-aspartate (R01397, EC 2.1.3.2). Catalysed by aspartate carbamoyltransferase catalytic subunit: pyrB (KKKWG1_1109); aspartate carbamoyltransferase regulatory subunit: pyrI (KKKWG1_1110).
3. N-Carbamoyl-L-aspartate <=> (S)-Dihydroorotate. (S)-Dihydroorotate + H2O <=> N-Carbamoyl-L-aspartate (R01993, EC 3.5.2.3). Catalysed by dihydroorotase: pyrC (KKKWG1_1089).
4. (S)-Dihydroorotate <=> Orotate. (S)-Dihydroorotate + Quinone <=> Orotate + Hydroquinone (R01868, EC 1.3.5.2). Catalysed by dihydroorotate dehydrogenase: pyrD (KKKWG1_1095).
5. Orotate + 5-Phospho-alpha-D-ribose 1-diphosphate <=> Orotidine 5'-phosphate. Orotidine 5'-phosphate + Diphosphate <=> Orotate + 5-Phospho-alpha-D-ribose 1-diphosphate (R01870, EC 2.4.2.10). Catalysed by orotate phosphoribosyltransferase: pyrE (KKKWG1_1229).
6. Orotidine 5'-phosphate => UMP. Orotidine 5'-phosphate <=> UMP + CO2 (R00965, EC 4.1.1.23). Catalysed by orotidine-5'-phosphate decarboxylase: pyrF (KKKWG1_1694).

## Pyrimidine deoxyribonucleotide biosynthesis, UDP => dTTP (module M00938, complete in this genome)
1. UDP => dUDP. dUDP + Thioredoxin disulfide + H2O <=> Thioredoxin + UDP (R02018, EC 1.17.4.1). Catalysed by ribonucleoside-diphosphate reductase alpha chain: nrdA (KKKWG1_1569); ribonucleoside-diphosphate reductase beta chain: nrdB (KKKWG1_0866).
2. dUDP <=> dUTP. ATP + dUDP <=> ADP + dUTP (R02331, EC 2.7.4.6). Catalysed by nucleoside-diphosphate kinase: ndk (KKKWG1_1200).
3. dUTP => dUMP. dUTP + H2O <=> dUMP + Diphosphate (R02100, EC 3.6.1.23). Catalysed by dUTP diphosphatase: dut (KKKWG1_1353).
4. dUMP => dTMP. dUMP + 5,10-Methylenetetrahydrofolate <=> Dihydrofolate + dTMP (R02101, EC 2.1.1.45). Catalysed by thymidylate synthase: thyA (KKKWG1_1517).
5. dTMP => dTDP. ATP + dTMP <=> ADP + dTDP (R02094, EC 2.7.4.9). Catalysed by dTMP kinase: tmk (KKKWG1_2219).
6. dTDP <=> dTTP. ATP + dTDP <=> ADP + dTTP (R02093, EC 2.7.4.6). Catalysed by nucleoside-diphosphate kinase: ndk.

## Pyrimidine ribonucleotide biosynthesis, UMP => UDP/UTP,CDP/CTP (module M00052, complete in this genome)
1. UMP <=> UDP. ATP + UMP <=> ADP + UDP (R00158, EC 2.7.4.22). Catalysed by uridylate kinase: pyrH (KKKWG1_0437).
2. UDP <=> UTP. ATP + UDP <=> ADP + UTP (R00156, EC 2.7.4.6). Catalysed by nucleoside-diphosphate kinase: ndk.
3. UTP => CTP. ATP + UTP + Ammonia <=> ADP + Orthophosphate + CTP (R00571, EC 6.3.4.2). Catalysed by CTP synthase: pyrG (KKKWG1_1685). Alternatively: ATP + UTP + L-Glutamine + H2O <=> ADP + Orthophosphate + CTP + L-Glutamate (R00573, EC 6.3.4.2). Catalysed by CTP synthase: pyrG.
4. CTP <=> CDP. ATP + CDP <=> ADP + CTP (R00570, EC 2.7.4.6). Catalysed by nucleoside-diphosphate kinase: ndk.

## Deoxyribonucleotide biosynthesis, ADP/GDP/CDP/UDP => dATP/dGTP/dCTP/dUTP (module M00053, complete in this genome)
1. ADP => dADP. dADP + Thioredoxin disulfide + H2O <=> Thioredoxin + ADP (R02017, EC 1.17.4.1). Catalysed by ribonucleoside-diphosphate reductase alpha chain: nrdA; ribonucleoside-diphosphate reductase beta chain: nrdB.
2. dADP => dATP. ATP + dADP <=> ADP + dATP (R01137, EC 2.7.4.6). Catalysed by nucleoside-diphosphate kinase: ndk.
3. New starting compound: GDP => dGDP. dGDP + Thioredoxin disulfide + H2O <=> GDP + Thioredoxin (R02019, EC 1.17.4.1). Catalysed by ribonucleoside-diphosphate reductase alpha chain: nrdA; ribonucleoside-diphosphate reductase beta chain: nrdB.
4. dGDP => dGTP. ATP + dGDP <=> ADP + dGTP (R01857, EC 2.7.4.6). Catalysed by nucleoside-diphosphate kinase: ndk.
5. New starting compound: CDP => dCDP. dCDP + Thioredoxin disulfide + H2O <=> Thioredoxin + CDP (R02024, EC 1.17.4.1). Catalysed by ribonucleoside-diphosphate reductase alpha chain: nrdA; ribonucleoside-diphosphate reductase beta chain: nrdB.
6. dCDP <=> dCTP. ATP + dCDP <=> ADP + dCTP (R02326, EC 2.7.4.6). Catalysed by nucleoside-diphosphate kinase: ndk.
7. New starting compound: UDP => dUDP. Reaction R02018 (nrdA, nrdB), as in step 1 of module M00938.
8. dUDP <=> dUTP. Reaction R02331 (ndk), as in step 2 of module M00938.

## Further reactions
  3-Oxopropanoate => 3-Hydroxypropanoate. 3-Hydroxypropanoate + NADP+ <=> 3-Oxopropanoate + NADPH + H+ (R09289, EC 1.1.1.-). Catalysed by 3-hydroxy acid dehydrogenase / malonic semialdehyde reductase: ydfG (KKKWG1_0459).
  Uracil => UMP. UMP + Diphosphate <=> Uracil + 5-Phospho-alpha-D-ribose 1-diphosphate (R00966, EC 2.4.2.9). Catalysed by uracil phosphoribosyltransferase: upp (KKKWG1_1515).
  UMP => Uridine. UMP + H2O <=> Uridine + Orthophosphate (R00963, EC 3.1.3.5). Catalysed by 5'/3'-nucleotidase: surE (KKKWG1_2139); 5'-nucleotidase / UDP-sugar diphosphatase: ushA (KKKWG1_1857).
  dUMP => dUDP. ATP + dUMP <=> ADP + dUDP (R02098, EC 2.7.4.9). Catalysed by dTMP kinase: tmk.
  dUMP => Deoxyuridine. dUMP + H2O <=> Deoxyuridine + Orthophosphate (R02102, EC 3.1.3.5). Catalysed by 5'/3'-nucleotidase: surE; 5'-nucleotidase / UDP-sugar diphosphatase: ushA.
  Deoxyuridine <=> Uracil. Deoxyuridine + Orthophosphate <=> Uracil + 2-Deoxy-D-ribose 1-phosphate (R02484, EC 2.4.2.4). Catalysed by thymidine phosphorylase: deoA (KKKWG1_1266).
  dTMP => Thymidine. dTMP + H2O <=> Thymidine + Orthophosphate (R01569, EC 3.1.3.5). Catalysed by 5'/3'-nucleotidase: surE; 5'-nucleotidase / UDP-sugar diphosphatase: ushA.
  Thymidine <=> Thymine + 2-Deoxy-D-ribose 1-phosphate. Thymidine + Orthophosphate <=> Thymine + 2-Deoxy-D-ribose 1-phosphate (R01570, EC 2.4.2.4). Catalysed by thymidine phosphorylase: deoA.
  CMP => Cytidine. CMP + H2O <=> Cytidine + Orthophosphate (R00511, EC 3.1.3.5). Catalysed by 5'/3'-nucleotidase: surE; 5'-nucleotidase / UDP-sugar diphosphatase: ushA.
  CMP <=> CDP. ATP + CMP <=> ADP + CDP (R00512, EC 2.7.4.25). Catalysed by CMP/dCMP kinase: cmk (KKKWG1_1039).
  dCMP => Deoxycytidine. dCMP + H2O <=> Deoxycytidine + Orthophosphate (R01664, EC 3.1.3.5). Catalysed by 5'/3'-nucleotidase: surE; 5'-nucleotidase / UDP-sugar diphosphatase: ushA.
  dCMP <=> dCDP. ATP + dCMP <=> ADP + dCDP (R01665, EC 2.7.4.25). Catalysed by CMP/dCMP kinase: cmk.
  2'-Deoxy-5-hydroxymethylcytidine-5'-diphosphate => 2'-Deoxy-5-hydroxymethylcytidine-5'-triphosphate. 2'-Deoxy-5-hydroxymethylcytidine-5'-diphosphate + ATP <=> 2'-Deoxy-5-hydroxymethylcytidine-5'-triphosphate + ADP (R00139, EC 2.7.4.6). Catalysed by nucleoside-diphosphate kinase: ndk.
  Deoxycytidine => Deoxyuridine. Deoxycytidine + H2O <=> Deoxyuridine + Ammonia (R02485, EC 3.5.4.5). Catalysed by cytidine deaminase: cdd (KKKWG1_1392).
  dCTP => dUTP. dCTP + H2O <=> dUTP + Ammonia (R02325, EC 3.5.4.13). Catalysed by dCTP deaminase: dcd (KKKWG1_1044).
  Cytidine => Uridine. Cytidine + H2O <=> Uridine + Ammonia (R01878, EC 3.5.4.5). Catalysed by cytidine deaminase: cdd.
  2',3'-Cyclic UMP => 3'-UMP. 2',3'-Cyclic UMP + H2O <=> 3'-UMP (R03538, EC 3.1.4.16). Catalysed by 2',3'-cyclic-nucleotide 2'-phosphodiesterase / 3'-nucleotidase: cpdB (KKKWG1_0298).
  3'-UMP => Uridine. 3'-UMP + H2O <=> Uridine + Orthophosphate (R01877, EC 3.1.3.6). Catalysed by 2',3'-cyclic-nucleotide 2'-phosphodiesterase / 3'-nucleotidase: cpdB; 5'/3'-nucleotidase: surE.
  2',3'-Cyclic CMP => 3'-CMP. 2',3'-Cyclic CMP + H2O <=> 3'-CMP (R03929, EC 3.1.4.16). Catalysed by 2',3'-cyclic-nucleotide 2'-phosphodiesterase / 3'-nucleotidase: cpdB.
  3'-CMP => Cytidine. 3'-CMP + H2O <=> Cytidine + Orthophosphate (R02370, EC 3.1.3.6). Catalysed by 2',3'-cyclic-nucleotide 2'-phosphodiesterase / 3'-nucleotidase: cpdB; 5'/3'-nucleotidase: surE.

## Modules complete in this genome
  De novo pyrimidine biosynthesis, glutamine (+ PRPP) => UMP (M00051)
  Pyrimidine ribonucleotide biosynthesis, UMP => UDP/UTP,CDP/CTP (M00052)
  Deoxyribonucleotide biosynthesis, ADP/GDP/CDP/UDP => dATP/dGTP/dCTP/dUTP (M00053)
  Pyrimidine deoxyribonucleotide biosynthesis, UDP => dTTP (M00938)
